Organism: Burkholderia paludis. Proteins placed by automatic annotation (unreviewed entries).

Sub-pathway: protoheme from protoporphyrin-IX
Step 1 of 1: protoporphyrin ferrochelatase (EC 4.98.1.1); coproporphyrin ferrochelatase (EC 4.99.1.9). Genes: hemH (BPA30113_04101, A0A6J5E671)
  heme b + 2 H(+) = protoporphyrin IX + Fe(2+) [RHEA:22584]
  Fe-coproporphyrin III + 2 H(+) = coproporphyrin III + Fe(2+) [RHEA:49572]

Not placed at a step:
Other members. Genes: BPA30113_01750 (A0A6P2JGI2)

Pathway: protoheme biosynthesis (porphyrin-containing compound metabolism) in Burkholderia paludis.
